# Valine, leucine and isoleucine degradation - Spiroplasma corruscae
KEGG pathway scou00280
Organism: Spiroplasma corruscae (Prokaryotes > Bacteria > Mycoplasmatota > Spiroplasma)
Derived from the reference map by orthology, which does not show that the pathway is active here.
Class: Metabolism > Amino acid metabolism

## Reactions
- Enzyme N6-(dihydrolipoyl)lysine => Enzyme N6-(lipoyl)lysine. Enzyme N6-(dihydrolipoyl)lysine + NAD+ <=> Enzyme N6-(lipoyl)lysine + NADH + H+ (R07618, EC 1.8.1.4). Catalysed by dihydrolipoyl dehydrogenase: pdhD (SCORR_v1c04340).
